Fatty acid biosynthesis in Prosthecochloris vibrioformis

Class: Lipid metabolism. Proteins placed by automatic annotation (unreviewed entries).

Member: beta-ketoacyl-[acyl-carrier-protein] synthase III (EC 2.3.1.180). Genes: fabH (FGF68_06985, A0A5C4RZU7)
  malonyl-[ACP] + acetyl-CoA + H(+) = 3-oxobutanoyl-[ACP] + CO2 + CoA [RHEA:12080]
Member: 3-oxoacyl-[acyl-carrier-protein] reductase (EC 1.1.1.100). Genes: fabG (FGF68_06995, A0A5C4RZE0)
  a (3R)-hydroxyacyl-[ACP] + NADP(+) = a 3-oxoacyl-[ACP] + NADPH + H(+) [RHEA:17397]
Member: beta-ketoacyl-[acyl-carrier-protein] synthase I (EC 2.3.1.41); beta-ketoacyl-[acyl-carrier-protein] synthase II (EC 2.3.1.179). Genes: fabF (FGF68_07005, A0A5C4RYU1)
  a fatty acyl-[ACP] + malonyl-[ACP] + H(+) = a 3-oxoacyl-[ACP] + holo-[ACP] + CO2 [RHEA:22836]
  (9Z)-hexadecenoyl-[ACP] + malonyl-[ACP] + H(+) = 3-oxo-(11Z)-octadecenoyl-[ACP] + holo-[ACP] + CO2 [RHEA:55040]
Other members. Genes: accB (FGF68_07745, A0A5C4RYI2), acpP (FGF68_07000, A0A5C4RZQ5)
